Amino sugar and nucleotide sugar metabolism - Artemia franciscana
KEGG pathway afra00520
Organism: Artemia franciscana (Eukaryotes > Animals > other Arthropods > Crustaceans)
Genes are placed on KEGG's reference pathway by orthology. The organism may not use every step.
Only part of this genome's gene assignments is listed here.
Class: Metabolism > Glycan biosynthesis and metabolism

UDP-GlcNAc biosynthesis, eukaryotes, Fru-6P => UDP-GlcNAc (module M00892, complete in this genome):
1) D-Fructose 6-phosphate => D-Glucosamine 6-phosphate. L-Glutamine + D-Fructose 6-phosphate <=> L-Glutamate + D-Glucosamine 6-phosphate (R00768, EC 2.6.1.16). Catalysed by glutamine---fructose-6-phosphate transaminase (isomerizing): 136038777.
2) D-Glucosamine 6-phosphate => N-Acetyl-D-glucosamine 6-phosphate. Acetyl-CoA + D-Glucosamine 6-phosphate <=> CoA + N-Acetyl-D-glucosamine 6-phosphate (R02058, EC 2.3.1.4). Catalysed by glucosamine-phosphate N-acetyltransferase: Gnpnat (136027435).
3) N-Acetyl-D-glucosamine 6-phosphate <=> N-Acetyl-alpha-D-glucosamine 1-phosphate (R08193, EC 5.4.2.3). Catalysed by phosphoacetylglucosamine mutase: 136025033, 136025034.
4) N-Acetyl-alpha-D-glucosamine 1-phosphate => UDP-N-acetyl-alpha-D-glucosamine. UTP + N-Acetyl-alpha-D-glucosamine 1-phosphate <=> Diphosphate + UDP-N-acetyl-alpha-D-glucosamine (R00416, EC 2.7.7.23). Catalysed by UDP-N-acetylglucosamine/UDP-N-acetylgalactosamine diphosphorylase: mmy (136033340).

UDP-Glc biosynthesis, Glc => UDP-Glc (module M00549, complete in this genome):
1) alpha-D-Glucose => alpha-D-Glucose 6-phosphate. ATP + alpha-D-Glucose <=> ADP + alpha-D-Glucose 6-phosphate (R01786, EC 2.7.1.1). Catalysed by hexokinase: 136024606, 136025335, 136036915, 136040874, 136043925.
2) alpha-D-Glucose 6-phosphate <=> D-Glucose 1-phosphate. D-Glucose 1-phosphate <=> alpha-D-Glucose 6-phosphate (R00959, EC 5.4.2.2). Catalysed by phosphoglucomutase: Pgm1 (136033062); phosphoglucomutase / phosphopentomutase: Pgm2a (136031064).
3) D-Glucose 1-phosphate <=> UDP-glucose. UTP + D-Glucose 1-phosphate <=> Diphosphate + UDP-glucose (R00289, EC 2.7.7.9). Catalysed by UTP--glucose-1-phosphate uridylyltransferase: 136027846, 136028164, 136028627, 136029311, 136029314.

GDP-Man biosynthesis, Man => GDP-Man (module M01015, complete in this genome):
1) D-Mannose => D-Mannose 6-phosphate. ATP + D-Mannose <=> ADP + D-Mannose 6-phosphate (R01326, EC 2.7.1.1). Catalysed by hexokinase: 136024606, 136025335, 136036915, 136040874, 136043925.
2) D-Mannose 6-phosphate <=> D-Mannose 1-phosphate (R01818, EC 5.4.2.8). Catalysed by phosphomannomutase: Pmm2 (136026078).
3) D-Mannose 1-phosphate <=> GDP-mannose. GTP + D-Mannose 1-phosphate <=> Diphosphate + GDP-mannose (R00885, EC 2.7.7.13). Catalysed by mannose-1-phosphate guanylyltransferase: Gmppa (136028182), Gmppb (136040651).

UDP-Gal biosynthesis, Gal => UDP-Gal (module M00554, complete in this genome):
1) alpha-D-Galactose => alpha-D-Galactose 1-phosphate. ATP + alpha-D-Galactose <=> ADP + alpha-D-Galactose 1-phosphate (R01092, EC 2.7.1.6). Catalysed by galactokinase: 136036487.
2) alpha-D-Galactose 1-phosphate <=> UDP-alpha-D-galactose. UDP-glucose + alpha-D-Galactose 1-phosphate <=> D-Glucose 1-phosphate + UDP-alpha-D-galactose (R00955, EC 2.7.7.12). Catalysed by UDPglucose--hexose-1-phosphate uridylyltransferase: Galt (136042218).

UDP-Xyl/L-Ara biosynthesis, UDP-Glc => UDP-Xyl => UDP-L-Ala (module M00997, partly present):
1) UDP-glucose => UDP-glucuronate. UDP-glucose + H2O + 2 NAD+ <=> UDP-glucuronate + 2 NADH + 2 H+ (R00286, EC 1.1.1.22). Catalysed by UDPglucose 6-dehydrogenase: sgl (136025172).
2) UDP-glucuronate => UDP-D-xylose. UDP-glucuronate <=> UDP-D-xylose + CO2 (R01384, EC 4.1.1.35). Catalysed by UDP-glucuronate decarboxylase: Uxs (136040292).
3) UDP-D-xylose <=> UDP-L-arabinose. Reaction R01473.

Further reactions:
  N-Acetyl-alpha-D-galactosamine 1-phosphate <=> UDP-N-acetyl-D-galactosamine. UTP + N-Acetyl-alpha-D-galactosamine 1-phosphate <=> Diphosphate + UDP-N-acetyl-D-galactosamine (R10183, EC 2.7.7.83). Catalysed by UDP-N-acetylglucosamine/UDP-N-acetylgalactosamine diphosphorylase: mmy.
  N-Acetyl-D-glucosamine => N-Acetyl-D-glucosamine 6-phosphate. ATP + N-Acetyl-D-glucosamine <=> ADP + N-Acetyl-D-glucosamine 6-phosphate (R01201, EC 2.7.1.59). Catalysed by N-acetylglucosamine kinase: 136027475.
  D-Fructose 6-phosphate <=> D-Mannose 6-phosphate. D-Mannose 6-phosphate <=> D-Fructose 6-phosphate (R00772, EC 5.3.1.8). Catalysed by mannose-6-phosphate isomerase: Mpi (136039909).
  UDP-glucose <=> UDP-alpha-D-galactose (R00291, EC 5.1.3.2). Catalysed by UDP-glucose 4-epimerase: 136037164.
  L-Fucose 1-phosphate <=> GDP-L-fucose. GTP + L-Fucose 1-phosphate <=> Diphosphate + GDP-L-fucose (R01951, EC 2.7.7.30). Catalysed by fucose-1-phosphate guanylyltransferase: 136025229.
  D-Glucosamine 6-phosphate => D-Fructose 6-phosphate. D-Glucosamine 6-phosphate + H2O <=> D-Fructose 6-phosphate + Ammonia (R00765, EC 3.5.99.6). Catalysed by glucosamine-6-phosphate deaminase: 136038017, 136038023.
  UDP-N-acetyl-alpha-D-glucosamine => Chitin. UDP-N-acetyl-alpha-D-glucosamine + Chitin <=> UDP + Chitin (R02335, EC 2.4.1.16). Catalysed by chitin synthase: kkv (136033264), 136034664.
  Chitin => N-Acetyl-D-glucosamine. Chitin + H2O <=> N-Acetyl-D-glucosamine + Chitin (R01206, EC 3.2.1.14). Catalysed by chitinase: 136026013, 136026543, Cht6 (136026547), 136026985, 136027299, 136033146, 136035037, 136036674, 136038241, 136038242, 136039589, 136041828, 136042852.
  N-Acetyl-D-glucosamine 6-phosphate => D-Glucosamine 6-phosphate. N-Acetyl-D-glucosamine 6-phosphate + H2O <=> D-Glucosamine 6-phosphate + Acetate (R02059, EC 3.5.1.25). Catalysed by N-acetylglucosamine-6-phosphate deacetylase: 136037199.
  D-Glucosamine => D-Glucosamine 6-phosphate. ATP + D-Glucosamine <=> ADP + D-Glucosamine 6-phosphate (R01961, EC 2.7.1.1). Catalysed by hexokinase: 136024606, 136025335, 136036915, 136040874, 136043925.
  Chitin => Chitobiose. Chitin + H2O <=> Chitobiose + Chitin (R02334, EC 3.2.1.14). Catalysed by chitinase: 136026013, 136026543, Cht6, 136026985, 136027299, 136033146, 136035037, 136036674, 136038241, 136038242, 136039589, 136041828, 136042852.
  Chitobiose => N-Acetyl-D-glucosamine. Chitobiose + H2O <=> 2 N-Acetyl-D-glucosamine (R00022, EC 3.2.1.52). Catalysed by hexosaminidase: 136030953, 136032714, 136033053, 136036368.
  alpha-D-Glucose 6-phosphate <=> beta-D-Fructose 6-phosphate (R02740, EC 5.3.1.9). Catalysed by glucose-6-phosphate isomerase: Pgi (136037769).
  alpha-D-Glucose 6-phosphate <=> D-Fructose 6-phosphate (R13199, EC 5.3.1.9). Catalysed by glucose-6-phosphate isomerase: Pgi.
  D-Fructose => D-Fructose 6-phosphate. ATP + D-Fructose <=> ADP + D-Fructose 6-phosphate (R00760, EC 2.7.1.1). Catalysed by hexokinase: 136024606, 136025335, 136036915, 136040874, 136043925.
  N-Acetyl-D-galactosamine => N-Acetyl-alpha-D-galactosamine 1-phosphate. N-Acetyl-D-galactosamine + ATP <=> N-Acetyl-alpha-D-galactosamine 1-phosphate + ADP (R08967, EC 2.7.1.157). Catalysed by N-acetylgalactosamine kinase: 136043837, 136043841.

Modules complete in this genome:
  UDP-Glc biosynthesis, Glc => UDP-Glc (M00549)
  UDP-Gal biosynthesis, Gal => UDP-Gal (M00554)
  UDP-GlcNAc biosynthesis, eukaryotes, Fru-6P => UDP-GlcNAc (M00892)
  UDP-GlcNAc biosynthesis, GlcNAc => UDP-GlcNAc (M01003)
  GDP-Man biosynthesis, Man => GDP-Man (M01015)
  GDP-Man biosynthesis, Fru-6P => GDP-Man (M01000)
